5-phospho-alpha-D-ribose 1-diphosphate biosynthesis in Jeotgalibaca dankookensis

Class: Metabolic intermediate biosynthesis. Proteins placed by automatic annotation (unreviewed entries).

Sub-pathway: 5-phospho-alpha-D-ribose 1-diphosphate from D-ribose 5-phosphate (route I)
Step 1 of 1: ribose-phosphate diphosphokinase (EC 2.7.6.1). Genes: prs_1 (BW727_101018, A0A1S6IPC5), prs_2 (BW727_101486, A0A1S6IQM3)
  D-ribose 5-phosphate + ATP = 5-phospho-alpha-D-ribose 1-diphosphate + AMP + H(+) [RHEA:15609]

Not placed at a step:
Member: phosphopentomutase (EC 5.4.2.7). Genes: deoB_2 (BW727_100640, A0A1S6INA0)
  alpha-D-ribose 1-phosphate = D-ribose 5-phosphate [RHEA:18793]
  2-deoxy-alpha-D-ribose 1-phosphate = 2-deoxy-D-ribose 5-phosphate [RHEA:27658]
